# Carbon fixation pathways in prokaryotes - Rhodococcus triatomae
KEGG pathway rtm00720
Organism: Rhodococcus triatomae (Prokaryotes > Bacteria > Actinomycetota > Rhodococcus)
Projected from a reference pathway through KEGG orthologs, so not all of it need apply to this organism.
Class: Metabolism > Energy metabolism

Phosphate acetyltransferase-acetate kinase pathway, acetyl-CoA => acetate (module M00579, complete in this genome)
1. Acetyl-CoA <=> Acetyl phosphate. Acetyl-CoA + Orthophosphate <=> CoA + Acetyl phosphate (R00230, EC 2.3.1.8). Catalysed by phosphate acetyltransferase: pta (G4H71_14545).
2. Acetyl phosphate <=> Acetate. ATP + Acetate <=> ADP + Acetyl phosphate (R00315, EC 2.7.2.1). Catalysed by acetate kinase: G4H71_14550.

Reductive citrate cycle (Arnon-Buchanan cycle) (module M00173, partly present)
1. Acetyl-CoA => Pyruvate. Reaction R01196 or R10866. No gene is listed for this step.
2. Pyruvate => Phosphoenolpyruvate. Reaction R00199 or R00206. No gene is listed for this step.
3. Phosphoenolpyruvate => Oxaloacetate. Orthophosphate + Oxaloacetate <=> H2O + Phosphoenolpyruvate + CO2 (R00345, EC 4.1.1.31). Catalysed by phosphoenolpyruvate carboxylase: ppc (G4H71_21040).
* Alternative to steps 2-3: Pyruvate => Oxaloacetate. ATP + Pyruvate + HCO3- <=> ADP + Orthophosphate + Oxaloacetate (R00344, EC 6.4.1.1). Catalysed by pyruvate carboxylase: G4H71_18895.
4. Oxaloacetate => (S)-Malate. Reaction R00342. No gene is listed for this step.
5. (S)-Malate <=> Fumarate. (S)-Malate <=> Fumarate + H2O (R01082, EC 4.2.1.2). Catalysed by fumarate hydratase, class I: G4H71_03925; fumarate hydratase, class II: G4H71_04075.
6. Fumarate <=> Succinate. Quinone + Succinate <=> Hydroquinone + Fumarate (R02164, EC 1.3.5.1). Catalysed by succinate dehydrogenase flavoprotein subunit: G4H71_17435; succinate dehydrogenase iron-sulfur subunit: G4H71_17430; succinate dehydrogenase cytochrome b subunit: sdhC (G4H71_17445); succinate dehydrogenase membrane anchor subunit: G4H71_17440.
7. Succinate => Succinyl-CoA. ATP + Succinate + CoA <=> ADP + Orthophosphate + Succinyl-CoA (R00405, EC 6.2.1.5). Catalysed by succinyl-CoA synthetase alpha subunit: sucD (G4H71_05405); succinyl-CoA synthetase beta subunit: sucC (G4H71_05410).
8. Succinyl-CoA => 2-Oxoglutarate. Reaction R01197. No gene is listed for this step.
9. 2-Oxoglutarate => Isocitrate. Isocitrate + NADP+ <=> 2-Oxoglutarate + CO2 + NADPH + H+ (R00267, EC 1.1.1.42). Catalysed by isocitrate dehydrogenase: G4H71_17385.
10. Isocitrate => cis-Aconitate. Isocitrate <=> cis-Aconitate + H2O (R01900, EC 4.2.1.3). Catalysed by aconitate hydratase A / 2-methylisocitrate dehydratase: acnA (G4H71_21195).
11. cis-Aconitate => Citrate. Citrate <=> cis-Aconitate + H2O (R01325, EC 4.2.1.3). Catalysed by aconitate hydratase A / 2-methylisocitrate dehydratase: acnA.
12. Citrate => (3S)-Citryl-CoA. Reaction R01322. No gene is listed for this step.
13. (3S)-Citryl-CoA => Oxaloacetate + Acetyl-CoA. Reaction R00354. No gene is listed for this step.

Further reactions
* Acetyl-CoA => Malonyl-CoA. ATP + Acetyl-CoA + HCO3- <=> ADP + Orthophosphate + Malonyl-CoA (R00742, EC 6.4.1.2). Catalysed by acetyl-CoA carboxylase biotin carboxyl carrier protein: G4H71_17920.
* (S)-Methylmalonyl-CoA => (R)-Methylmalonyl-CoA. (R)-Methylmalonyl-CoA <=> (S)-Methylmalonyl-CoA (R02765, EC 5.1.99.1). Catalysed by methylmalonyl-CoA/ethylmalonyl-CoA epimerase: mce (G4H71_02415).
* (R)-Methylmalonyl-CoA <=> Succinyl-CoA (R00833, EC 5.4.99.2). Catalysed by methylmalonyl-CoA mutase: mutA (G4H71_21290), scpA (G4H71_21295).
* 2-Methylfumaryl-CoA <=> 3-Methylfumaryl-CoA (R09283, EC 5.4.1.3). Catalysed by 2-methylfumaryl-CoA isomerase: G4H71_12190.
* Acetoacetyl-CoA => Acetyl-CoA. 2 Acetyl-CoA <=> CoA + Acetoacetyl-CoA (R00238, EC 2.3.1.9). Catalysed by acetyl-CoA C-acetyltransferase: G4H71_02410, G4H71_03330, G4H71_04370, G4H71_07025, G4H71_08565, G4H71_10520, G4H71_12155, G4H71_12220, G4H71_12865, G4H71_16520.
* 10-Formyltetrahydrofolate => 5,10-Methenyltetrahydrofolate. 5,10-Methenyltetrahydrofolate + H2O <=> 10-Formyltetrahydrofolate + H+ (R01655, EC 3.5.4.9). Catalysed by methylenetetrahydrofolate dehydrogenase (NADP+) / methenyltetrahydrofolate cyclohydrolase: G4H71_17350.
* 5,10-Methenyltetrahydrofolate => 5,10-Methylenetetrahydrofolate. 5,10-Methylenetetrahydrofolate + NADP+ <=> 5,10-Methenyltetrahydrofolate + NADPH (R01220, EC 1.5.1.5). Catalysed by methylenetetrahydrofolate dehydrogenase (NADP+) / methenyltetrahydrofolate cyclohydrolase: G4H71_17350.
* 5,10-Methylenetetrahydrofolate => 5-Methyltetrahydrofolate. 5-Methyltetrahydrofolate + NAD+ <=> 5,10-Methylenetetrahydrofolate + NADH + H+ (R07168, EC 1.5.1.54). Catalysed by methylenetetrahydrofolate reductase (NADH): metF (G4H71_00930).
* Acetate => Acetyl-CoA. ATP + Acetate + CoA <=> AMP + Diphosphate + Acetyl-CoA (R00235, EC 6.2.1.1). Catalysed by acetyl-CoA synthetase: acs (G4H71_08145), G4H71_19280.

Modules complete in this genome
* Phosphate acetyltransferase-acetate kinase pathway, acetyl-CoA => acetate (M00579)
